RNA processing > mRNA silencing > miRNA pathway > DCL1-HYL1 miRNA biogenesis complex > component SERRATE
Oryza sativa ssp. indica, MapMan bin assignment (PLAZA 5.0)

Identifier: 16.9.2.1.3
Parent bin: RNA processing > mRNA silencing > miRNA pathway > DCL1-HYL1 miRNA biogenesis complex

Genes assigned to this bin (3):
- OsR498G0202977300.01
- OsR498G0816466800.01
- OsR498G0613248000.01
